Organism: Spirodela polyrhiza
Source: MapMan bin assignment (PLAZA 5.0)

Genes assigned to this bin (2):
- Spipo13G0027400
- Spipo18G0025000

MapMan bin: Protein homeostasis > ubiquitin-proteasome system > 26S proteasome > 19S regulatory particle > ATPase components > regulatory component RPT4
Identifier: 19.2.5.2.1.4
Parent bin: Protein homeostasis > ubiquitin-proteasome system > 26S proteasome > 19S regulatory particle > ATPase components
